MapMan bin: Protein translocation > nucleus > nucleocytoplasmic transport > RanGDP-specific nuclear import factor (NTF2)
Species: Arabidopsis thaliana
Database: MapMan bin assignment (PLAZA 5.0)
Identifier: 23.5.1.6
Parent bin: Protein translocation > nucleus > nucleocytoplasmic transport

Genes assigned to this bin (3):
- NTF2A (nuclear transport factor 2A)
- NTF2B (nuclear transport factor 2B)
- NTL (NTF2-like protein)
